Organism: Trichodelitschia bisporula. Proteins placed by automatic annotation (unreviewed entries).

Sub-pathway: sirohydrochlorin from precorrin-2
Step 1 of 1: precorrin-2 dehydrogenase (EC 1.3.1.76). Genes: EJ06DRAFT_474753 (A0A6G1I1U9)
  precorrin-2 + NAD(+) = sirohydrochlorin + NADH + 2 H(+) [RHEA:15613]

Pathway: siroheme biosynthesis (porphyrin-containing compound metabolism) in Trichodelitschia bisporula.
